Betaine biosynthesis via choline pathway in Aliidongia dinghuensis

Class: Amine and polyamine biosynthesis. Proteins placed by automatic annotation (unreviewed entries).

Sub-pathway: betaine aldehyde from choline (cytochrome c reductase route)
Step 1 of 1: choline dehydrogenase (EC 1.1.99.1). Genes: betA (GCM10011611_65160, A0A8J2Z1U0)
  choline + A = betaine aldehyde + AH2 [RHEA:17433]

Sub-pathway: betaine from betaine aldehyde
Step 1 of 1: betaine-aldehyde dehydrogenase (EC 1.2.1.8). Genes: betI (GCM10011611_65170, A0A8J2Z243)
  betaine aldehyde + NAD(+) + H2O = glycine betaine + NADH + 2 H(+) [RHEA:15305]
  betaine aldehyde + NADP(+) + H2O = glycine betaine + NADPH + 2 H(+) [RHEA:30067]
